A KEGG organism pathway
Organism: Serratia inhibens (Prokaryotes > Bacteria > Enterobacteria > Serratia)
Genes are placed on KEGG's reference pathway by orthology. The organism may not use every step.

Reaction sequence 1:
1. Acetyl-CoA <=> Acetyl phosphate. Acetyl-CoA + Orthophosphate <=> CoA + Acetyl phosphate (R00230, EC 2.3.1.8). Catalysed by phosphate acetyltransferase: pta (Q5A_017550).
2. Acetyl phosphate <=> Acetate. ATP + Acetate <=> ADP + Acetyl phosphate (R00315, EC 2.7.2.1). Catalysed by acetate kinase: ackA (Q5A_017545).

Further reactions:
Taurine => 5-L-Glutamyl-taurine. (5-L-Glutamyl)-peptide + Taurine <=> Peptide + 5-L-Glutamyl-taurine (R01687, EC 2.3.2.2). Catalysed by gamma-glutamyltranspeptidase / glutathione hydrolase: ggt (Q5A_004800).
Taurine => Aminoacetaldehyde + Sulfite. Taurine + 2-Oxoglutarate + Oxygen <=> Sulfite + Aminoacetaldehyde + Succinate + CO2 (R05320, EC 1.14.11.17). Catalysed by taurine dioxygenase: tauD (Q5A_023760).

This pathway is Taurine and hypotaurine metabolism - Serratia inhibens.
KEGG pathway sply00430
Class: Metabolism > Metabolism of other amino acids

Modules complete in this genome:
Phosphate acetyltransferase-acetate kinase pathway, acetyl-CoA => acetate (M00579)
